fosinopril pharmacokinetics pathway
Pan paniscus, Rat Genome Database Pathway Ontology annotations

The pathway of processing - absorption, distribution, metabolism or elimination - of fosinopril, an ACE inhibitor. Genetic variations can result in changes in the availability of the drug.

Identifier: PW:0002023
Parent terms: is a fosinopril drug pathway
Evidence codes: ISO sequence orthology

Genes annotated directly (1):
- ACE (angiotensin I converting enzyme): ISO from SMPDB
